Pyridoxal 5'-phosphate salvage in Verticiella sediminum

Class: Cofactor metabolism. Proteins placed by automatic annotation (unreviewed entries).

Sub-pathway: pyridoxal 5'-phosphate from pyridoxine 5'-phosphate
Step 1 of 1: pyridoxal 5'-phosphate synthase (EC 1.4.3.5). Genes: pdxH (FOZ76_08680, A0A556AUM8)
  pyridoxine 5'-phosphate + O2 = pyridoxal 5'-phosphate + H2O2 [RHEA:15149]
  pyridoxamine 5'-phosphate + O2 + H2O = pyridoxal 5'-phosphate + H2O2 + NH4(+) [RHEA:15817]
